# Photosynthesis > photophosphorylation > photosystem I > PS-I complex

Organism: Allium sativum
Source: MapMan bin assignment (PLAZA 5.0)

Photosynthesis > photophosphorylation > photosystem I > PS-I complex > apoprotein component PsaA (5):
Asa0G04645, Asa0G05886, Asa4G04257, Asa0G00263, Asa2G04829

Photosynthesis > photophosphorylation > photosystem I > PS-I complex > component PsaK (1):
Asa0G04491

Photosynthesis > photophosphorylation > photosystem I > PS-I complex > component PsaL (1):
Asa8G03852

Photosynthesis > photophosphorylation > photosystem I > PS-I complex > component PsaN (1):
Asa5G00513

Photosynthesis > photophosphorylation > photosystem I > PS-I complex > component PsaO (1):
Asa6G01182

Photosynthesis > photophosphorylation > photosystem I > PS-I complex > apoprotein component PsaB (6):
Asa0G01632, Asa0G04646, Asa0G05885, Asa2G04828, Asa4G05557, Asa7G07665

Photosynthesis > photophosphorylation > photosystem I > PS-I complex > component PsaC (1):
Asa0G03809

Photosynthesis > photophosphorylation > photosystem I > PS-I complex > component PsaD (3):
- Asa1G04694
- Asa2G04623
- Asa3G04796

Photosynthesis > photophosphorylation > photosystem I > PS-I complex > component PsaE (1):
Asa2G06473

Photosynthesis > photophosphorylation > photosystem I > PS-I complex > component PsaF (1):
- Asa1G01055

Photosynthesis > photophosphorylation > photosystem I > PS-I complex > component PsaG (1):
- Asa4G06308

Photosynthesis > photophosphorylation > photosystem I > PS-I complex > component PsaH (5):
Asa1G02863, Asa1G02868, Asa4G04363, Asa7G02091, Asa7G07673

Identifier: 1.1.4.2
Parent bin: Photosynthesis > photophosphorylation > photosystem I
Child terms with annotated genes: Photosynthesis > photophosphorylation > photosystem I > PS-I complex > apoprotein component PsaA (5); Photosynthesis > photophosphorylation > photosystem I > PS-I complex > component PsaK (1); Photosynthesis > photophosphorylation > photosystem I > PS-I complex > component PsaL (1); Photosynthesis > photophosphorylation > photosystem I > PS-I complex > component PsaN (1); Photosynthesis > photophosphorylation > photosystem I > PS-I complex > component PsaO (1); Photosynthesis > photophosphorylation > photosystem I > PS-I complex > apoprotein component PsaB (6); Photosynthesis > photophosphorylation > photosystem I > PS-I complex > component PsaC (1); Photosynthesis > photophosphorylation > photosystem I > PS-I complex > component PsaD (3); Photosynthesis > photophosphorylation > photosystem I > PS-I complex > component PsaE (1); Photosynthesis > photophosphorylation > photosystem I > PS-I complex > component PsaF (1); Photosynthesis > photophosphorylation > photosystem I > PS-I complex > component PsaG (1); Photosynthesis > photophosphorylation > photosystem I > PS-I complex > component PsaH (5)
